Pathway: RIG-I-like receptor signaling pathway - Tyto alba (Barn owl)
KEGG pathway tala04622
Organism: Tyto alba (Barn owl) (Eukaryotes > Animals > Birds > Strigiformes)
The steps and any description are KEGG's general ones. This genome's genes are matched to them by orthology.
Class: Organismal Systems > Immune system

Specific families of pattern recognition receptors are responsible for detecting viral pathogens and generating innate immune responses. Non-self RNA appearing in a cell as a result of intracellular viral replication is recognized by a family of cytosolic RNA helicases termed RIG-I-like receptors (RLRs). The RLR proteins include RIG-I, MDA5, and LGP2 and are expressed in both immune and nonimmune cells. Upon recognition of viral nucleic acids, RLRs recruit specific intracellular adaptor proteins to initiate signaling pathways that lead to the synthesis of type I interferon and other inflammatory cytokines, which are important for eliminating viruses.

## Interactions and regulation (reference wiring, genes placed by orthology)
  Key: -> activation, -| inhibition, => induced expression, =| repressed expression, --- binding, -+- dissociation, ..> indirect effect, -/- lost interaction, ... state change.
  TRIM25 -> RIGI (ubiquitination)
  RIGI -> MAVS
  MAVS --- TRAF3; TRADD; TRAF2; TRAF6
  TRADD --- TRAF3; TANK; the complex of FADD + RIPK1
  TRAF3 --- TANK
  TRAF2 -> MAP3K7
  MAP3K7 -> NFKB1; MAPK13 group (MAPK13, MAPK11, MAPK14, MAPK12) (indirect effect)
  NFKB1 => 104368839 [IFNA]; 122153561 [IFNB]; 104359309 [IL8]/104361930 [IL8]; IL12A group (IL12A, IL12B, 116964903 [IL12B], 122154921 [IL12B])
  TRAF6 -> MAP3K1
  MAP3K1 -> NFKB1; MAPK9/MAPK10/MAPK8; MAPK13 group (indirect effect)
  CYLD/104365962 [CYLD]/122152634 [CYLD] -| RIGI
  the complex of ATG5 + ATG12 --- RIGI; MAVS
  STING1 --- MAVS
  SIKE1 -| IKBKE
  DDX3X --- TBK1
  ADAR -| RNA
  DHX58 -| RIGI
  DHX58 -> IFIH1
  IFIH1 -> MAVS
  TKFC -| IFIH1
  ZNFX1/116959034 [ZNFX1] -> MAVS
  NLRX1 -| MAVS
  the complex of IKBKE + TBK1 -> IRF7 (phosphorylation)
  IRF7 => 104368839 [IFNA]; 122153561 [IFNB]
  FADD -> the complex of CASP8/104356172 [CASP8] + 104359794 [CASP10]
  the complex of CASP8/104356172 [CASP8] + 104359794 [CASP10] -> the complex of CHUK + IKBKB (indirect effect)
  IKBKB phosphorylates NFKBIA
  NFKBIA -+- NFKB1

## Genes
  RIGI (104360113): antiviral innate immune response receptor RIG-I [K12646; EC 5.6.2.6]
  IFIH1 (104368200): interferon-induced helicase C domain-containing protein 1 [K12647; EC 5.6.2.6]
  ZNFX1 (104358134): NFX1-type zinc finger-containing protein 1 isoform X1 [K27391]
  116959034: NFX1-type zinc finger-containing protein 1-like [K27391]
  MAVS (104363085): mitochondrial antiviral-signaling protein [K12648]
  DHX58 (116962515): probable ATP-dependent RNA helicase DHX58 [K12649; EC 5.6.2.6]
  TRAF3 (104364460): TNF receptor-associated factor 3 isoform X1 [K03174]
  TANK (104364029): TRAF family member-associated NF-kappa-B activator [K12650]
  AZI2 (104359590): 5-azacytidine-induced protein 2 [K12651]
  TBKBP1 (116964480): LOW QUALITY PROTEIN: TANK-binding kinase 1-binding protein 1 [K12652]
  TBK1 (104362697): serine/threonine-protein kinase TBK1 [K05410; EC 2.7.11.10]
  IKBKE (116965580): inhibitor of nuclear factor kappa-B kinase subunit epsilon isoform X1 [K07211; EC 2.7.11.10]
  IRF7 (116964290): interferon regulatory factor 7 [K09447]
  104368839: interferon alpha-2-like [K05414]
  122153561: interferon-like [K05415]
  TRADD (104369540): tumor necrosis factor receptor type 1-associated DEATH domain protein [K03171]
  FADD (104358040): FAS-associated death domain protein [K02373]
  RIPK1 (104360980): receptor-interacting serine/threonine-protein kinase 1 [K02861; EC 2.7.11.1]
  104356172: caspase-8 isoform X1 [K04398; EC 3.4.22.61]
  CASP8 (104357512): caspase-8 [K04398; EC 3.4.22.61]
  104359794: caspase-10 isoform X1 [K04400; EC 3.4.22.63]
  CHUK (104364060): inhibitor of nuclear factor kappa-B kinase subunit alpha isoform X1 [K04467; EC 2.7.11.10]
  IKBKB (104360558): inhibitor of nuclear factor kappa-B kinase subunit beta [K07209; EC 2.7.11.10]
  NFKBIA (104367877): NF-kappa-B inhibitor alpha [K04734]
  NFKB1 (104361220): nuclear factor NF-kappa-B p105 subunit isoform X1 [K02580]
  TRAF2 (104362632): TNF receptor-associated factor 2 isoform X1 [K03173; EC 2.3.2.27]
  MAP3K7 (104356230): mitogen-activated protein kinase kinase kinase 7 isoform X1 [K04427; EC 2.7.11.25]
  TRAF6 (104369526): TNF receptor-associated factor 6 [K03175; EC 2.3.2.27]
  MAP3K1 (104368466): mitogen-activated protein kinase kinase kinase 1 isoform X3 [K04416; EC 2.7.11.25]
  MAPK9 (104360918): mitogen-activated protein kinase 9 isoform X1 [K04440; EC 2.7.11.24]
  MAPK10 (104365312): mitogen-activated protein kinase 10 isoform X5 [K04440; EC 2.7.11.24]
  MAPK8 (104368953): mitogen-activated protein kinase 8 isoform X1 [K04440; EC 2.7.11.24]
  MAPK13 (104361916): mitogen-activated protein kinase 13 [K04441; EC 2.7.11.24]
  MAPK11 (104363966): mitogen-activated protein kinase 11 isoform X1 [K04441; EC 2.7.11.24]
  MAPK14 (104367240): mitogen-activated protein kinase 14 isoform X1 [K04441; EC 2.7.11.24]
  MAPK12 (104367347): mitogen-activated protein kinase 12 isoform X2 [K04441; EC 2.7.11.24]
  104359309: interleukin-8 [K10030]
  104361930: interleukin-8 [K10030]
  IL12A (104361192): interleukin-12 subunit alpha [K05406]
  IL12B (104362597): LOW QUALITY PROTEIN: interleukin-12 subunit beta [K05425]
  116964903: LOW QUALITY PROTEIN: interleukin-12 subunit beta-like [K05425]
  122154921: interleukin-12 subunit beta-like [K05425]
  ADAR (104365296): double-stranded RNA-specific adenosine deaminase isoform X1 [K12968; EC 3.5.4.37]
  TRIM25 (104368616): E3 ubiquitin/ISG15 ligase TRIM25 [K10652; EC 2.3.2.27]
  CYLD (104362690): ubiquitin carboxyl-terminal hydrolase CYLD isoform X1 [K08601; EC 3.4.19.12]
  104365962: ubiquitin carboxyl-terminal hydrolase CYLD isoform X1 [K08601; EC 3.4.19.12]
  122152634: ubiquitin carboxyl-terminal hydrolase CYLD-like isoform X1 [K08601; EC 3.4.19.12]
  ATG5 (104365105): autophagy protein 5 isoform X1 [K08339]
  ATG12 (116963627): ubiquitin-like protein ATG12 [K08336]
  NLRX1 (104365471): NLR family member X1 isoform X1 [K12653]
  STING1 (104362646): stimulator of interferon genes protein [K12654]
  SIKE1 (104355910): suppressor of IKBKE 1 isoform X1 [K12656]
  DDX3X (104367709): ATP-dependent RNA helicase DDX3X [K11594; EC 5.6.2.7]
  PIN1 (122154447): peptidyl-prolyl cis-trans isomerase NIMA-interacting 1 [K09578; EC 5.2.1.8]
  TKFC (116961862): triokinase/FMN cyclase [K00863; EC 2.7.1.28, 2.7.1.29, 4.6.1.15]
